Organism: Ceratophyllum demersum
Source: MapMan bin assignment (PLAZA 5.0)

Geranyl synthase complex (2):
CDE01G0350 CDE02G0349

Farnesyl synthase (3):
CDE10G0079, CDE10G1048, CDE10G1181

Synthase (4):
CDE01G0350, CDE02G0349, CDE02G2161, CDE04G1091

MapMan bin: Secondary metabolism > terpenoids > isoprenyl diphosphate biosynthesis
Identifier: 9.1.3
Parent bin: Secondary metabolism > terpenoids
Child terms with annotated genes: Secondary metabolism > terpenoids > isoprenyl diphosphate biosynthesis > geranyl diphosphate synthase complex (2); Secondary metabolism > terpenoids > isoprenyl diphosphate biosynthesis > farnesyl diphosphate synthase (3); Secondary metabolism > terpenoids > isoprenyl diphosphate biosynthesis > isoprenyl diphosphate synthase (IDS) (4)
